A KEGG organism pathway
Organism: Phaseolus vulgaris (common bean) (Eukaryotes > Plants > Eudicots > Pea family)
Projected from a reference pathway through KEGG orthologs, so not all of it need apply to this organism.

Genes
  137805706: serine acetyltransferase 4-like [K00640; EC 2.3.1.30]
  137811017: serine acetyltransferase 2-like [K00640; EC 2.3.1.30]
  137814384: serine acetyltransferase 5-like [K00640; EC 2.3.1.30]
  137818515: serine acetyltransferase 5-like [K00640; EC 2.3.1.30]
  137825464: serine acetyltransferase 1, chloroplastic-like [K00640; EC 2.3.1.30]
  137831338: serine acetyltransferase 1, chloroplastic-like [K00640; EC 2.3.1.30]

Name of this pathway: Exopolysaccharide biosynthesis - Phaseolus vulgaris (common bean)
KEGG pathway pvu00543
Class: Metabolism > Glycan biosynthesis and metabolism

Extracellular polysaccharides or exopolysaccharides (EPS) are diverse macromolecules synthesized by microorganisms and secreted into the surrounding environment. Major parts of biofilms for bacterial communities are formed by exopolysaccharides, such as colonic acid, alginate, Psl polysaccharide, poly-N-acetyl-glucosamine and vibrio polysaccharide. Other examples of EPSs include amylovoran and stewartan in plant-pathogenic bacteria, as well as industrially used xanthan.
